EMBL GEMs Ilumatobacter nonamiensis YM16 303: Lysine metabolism
Organism: Ilumatobacter nonamiensis YM16 303
6 reactions and 5 genes.
The model file names no subsystems; reactions are grouped by the subsystem or pathway that their identifiers have in BiGG, VMH, KEGG or MetaCyc, so a group may be only a fragment of its pathway.

reaction | equation | compartment | EC | gene rule | PMID
LYSMO: Lysine oxygenase | L-Lysine + O2 => CO2 + H+ + H2O + 5-Aminopentanamide | cytosol | 1.13.12.2 | - | -
APENTAMAH | H2O + 5-Aminopentanamide => 5-Aminopentanoate + Ammonia | cytosol | 3.5.1.30 | WP_083915115.1 | -
APTNAT: 5-aminopentanoate:2-oxoglutarate aminotransferase | 2-Oxoglutarate + 5-Aminopentanoate <=> L-Glutamate + 5-Oxopentanoate | cytosol | 2.6.1.48 | WP_040493191.1 | -
OXPTNDH: Glutarate-semialdehyde:NAD+ oxidoreductase | H2O + NAD+ + 5-Oxopentanoate => 2 H+ + NADH + Glutarate | cytosol | 1.2.1.20 | WP_040493434.1 or WP_040494086.1 | -
GLCOAS: Glutaryl-CoA synthetase | ATP + CoA + Glutarate => ADP + Phosphate + Glutaryl-CoA | cytosol | 6.2.1.6 | WP_040494955.1 | -
GLUTCOADHc: Glutaryl-CoA dehydrogenase (citosol) | FAD + H+ + Glutaryl-CoA => Crotonoyl-CoA + CO2 + FADH2 | cytosol | 1.3.99.7 | - | -